Organism: Propionibacterium cyclohexanicum. Proteins placed by automatic annotation (unreviewed entries).

Other members. Genes: SAMN05443377_1328 (A0A1H9TZ14), SAMN05443377_13210 (A0A1H9TZD3)

Pathway: Fe-Mo cofactor biosynthesis (cofactor biosynthesis) in Propionibacterium cyclohexanicum.
